RNA biosynthesis > DNA-dependent RNA polymerase complexes > RNA polymerase IV complex > subunit NRPD11
Arabidopsis thaliana, MapMan bin assignment (MapMan store resource 532)

Identifier: 15.1.4.8
Parent bin: RNA biosynthesis > DNA-dependent RNA polymerase complexes > RNA polymerase IV complex

Genes assigned to this bin (1):
- NRPB11 (DNA-directed RNA polymerase, RBP11-like protein)
